# Carbohydrate metabolism > sorbitol metabolism > aldose 6-phosphate reductase

Organism: Carica papaya
Source: MapMan bin assignment (PLAZA 5.0)

Genes assigned to this bin (1):
- Cpa.g.sc150.11

Identifier: 3.5.1
Parent bin: Carbohydrate metabolism > sorbitol metabolism
